Organism: Fervidobacterium pennivorans DSM 9078, genome GCF_000235405.2 (Thermotogota); 5 of 37 orthologous groups of one pathway present.

- MltE, Lytic murein transglycosylase or regulatory protein (may contain LysM/invasin domain), includes type III secretion system proteins IagB/IpgF/YsaH (COG0741): FERPE_RS06300 (WP_014451805.1, 153 aa), FERPE_RS06705 (WP_014451882.1, 246 aa)
- SctL, Flagellar biosynthesis/Type III secretion system stator protein FliH/YscL/OrgB/HrpE, SctL family (COG1317): FERPE_RS02425 (WP_014451095.1, 235 aa)
- SctN, Flagellar biosynthesis/Type III secretion system ATPase FliI/YscN/InvC/EscN, SctN family (COG1157): FERPE_RS02430 (WP_014451096.1, 447 aa)
- SctQ, Flagellar biosynthesis/Type III secretion system protein FliN/YscQ/SpaO/HrcQ, SctQ family (COG1886): FERPE_RS00200 (WP_014450670.1, 369 aa)
- YlqH, Type III secretion system substrate exporter, FlhB-like (COG2257): FERPE_RS09995 (WP_014452507.1, 97 aa)
Not found in this genome: FlgN (COG3418), LcrH (COG6021), LcrQ (COG6030), SctA (COG6009), SctB (COG6010), SctD (COG6011), SctE (COG5613), SctF (COG6012), SctG (COG3126), SctI (COG6013), SctJ (COG4669), SctK (COG6014), SctO (COG6015), SctP (COG6016), SctR (COG4790), SctS (COG4794), SctT (COG4791), SctU (COG4792), SctV (COG4789), SctW (COG6017), SycN (COG6023), TyeA (COG6024), YopE (COG6025), YopH (COG5599), YopM (COG4886), YopP (COG6026), YopR (COG6028), YopT (COG6029), YscB (COG6020), YscE (COG6019), YscG (COG6018), YscX (COG6022)

Pathway or system: Type III secretion system.
